RNA processing > RNA modification > tRNA methylation > tRNA guanosine-methyltransferase (TRM1)
Solanum tuberosum, MapMan bin assignment (PLAZA 5.0)

Identifier: 16.5.7.6
Parent bin: RNA processing > RNA modification > tRNA methylation

Genes assigned to this bin (3):
- PGSC0003DMG401007649
- LOC102602420 (probable tRNA (guanine(26)-N(2))-dimethyltransferase 1)
- PGSC0003DMG402007649
